Organism: Alkalibacter rhizosphaerae ES005, genome GCF_017352215.1 (Clostridia); 7 of 8 orthologous groups of one pathway present.

- NtpA, Archaeal/vacuolar-type H+-ATPase catalytic subunit A/Vma1 (COG1155; EC 7.1.2.2): J0B03_RS11155 (WP_207299673.1, 588 aa)
  ATP + H2O + 4 H(+)(in) = ADP + phosphate + 5 H(+)(out)
- NtpB, Archaeal/vacuolar-type H+-ATPase subunit B/Vma2 (COG1156; EC 7.1.2.2): J0B03_RS11160 (WP_207299674.1, 461 aa)
  ATP + H2O + 4 H(+)(in) = ADP + phosphate + 5 H(+)(out)
- NtpI, Archaeal/vacuolar-type H+-ATPase subunit I/STV1 (COG1269; EC 7.1.2.2): J0B03_RS11135 (WP_207299669.1, 649 aa)
  ATP + H2O + 4 H(+)(in) = ADP + phosphate + 5 H(+)(out)
- NtpE, Archaeal/vacuolar-type H+-ATPase subunit E/Vma4 (COG1390; EC 7.1.2.2): J0B03_RS11150 (WP_207299672.1, 205 aa)
  ATP + H2O + 4 H(+)(in) = ADP + phosphate + 5 H(+)(out)
- NtpD, Archaeal/vacuolar-type H+-ATPase subunit D/Vma8 (COG1394; EC 7.1.2.2): J0B03_RS11165 (WP_207299675.1, 204 aa)
  ATP + H2O + 4 H(+)(in) = ADP + phosphate + 5 H(+)(out)
- NtpF, Archaeal/vacuolar-type H+-ATPase subunit F/Vma7 (COG1436; EC 7.1.2.2): J0B03_RS11145 (WP_207299671.1, 98 aa)
  ATP + H2O + 4 H(+)(in) = ADP + phosphate + 5 H(+)(out)
- NtpC, Archaeal/vacuolar-type H+-ATPase subunit C/Vma6 (COG1527; EC 7.1.2.2): J0B03_RS11130 (WP_207299668.1, 352 aa)
  ATP + H2O + 4 H(+)(in) = ADP + phosphate + 5 H(+)(out)
Not found in this genome: NtpH (COG2811)

Pathway or system: A/V-type ATP synthase.
